Organism: Arabidopsis thaliana
Source: MapMan bin assignment (Mercator4 X4, Ensembl Plants 39)

Genes assigned to this bin (2):
- SMT3 (sterol methyltransferase 3)
- SMT1 (sterol methyltransferase 1)

MapMan bin: Lipid metabolism > phytosterols > campesterol synthesis > sterol C-24 methyltransferase
Identifier: 5.5.1.1
Parent bin: Lipid metabolism > phytosterols > campesterol synthesis
